EMBL GEMs Bordetella holmesii ATCC 51541: Transport, Outer Membrane Porin
Organism: Bordetella holmesii ATCC 51541
83 reactions and 2 genes.
The model file names no subsystems; reactions are grouped by the subsystem or pathway that their identifiers have in BiGG, VMH, KEGG or MetaCyc, so a group may be only a fragment of its pathway.

reaction | equation | compartment | EC | gene rule | PMID
ACACtex: Acetoacetate transport via diffusion (extracellular to periplasm) | Acetoacetate [extracellular space] <=> Acetoacetate [periplasm] | several | - | - | -
ACtex: Acetate transport via diffusion (extracellular to periplasm) | Acetate [extracellular space] <=> Acetate [periplasm] | several | - | LK440_RS00400 [WP_005016587_1] | -
ADEtex: Adenine transport via diffusion (extracellular to periplasm) | Adenine [extracellular space] <=> Adenine [periplasm] | several | - | - | -
AKGtex: Alpha-ketoglutarate transport via diffusion (extracellular to periplasm) | 2-Oxoglutarate [extracellular space] <=> 2-Oxoglutarate [periplasm] | several | - | - | -
ALAALAtex: D-alanyl-D-alanine (DalaDala) transport via diffusion (extracellular to periplasm) | D-Alanyl-D-alanine [extracellular space] <=> D-Alanyl-D-alanine [periplasm] | several | - | - | -
ALAtex: L-alanine transport via diffusion (extracellular to periplasm) | L-Alanine [extracellular space] <=> L-Alanine [periplasm] | several | - | - | -
ASNtex: L-asparagine transport via diffusion (extracellular to periplasm) | L-Asparagine [extracellular space] <=> L-Asparagine [periplasm] | several | - | - | -
ASO3tex: Arsenite transport via diffusion (extracellular to periplasm) | Arsenite [extracellular space] <=> Arsenite [periplasm] | several | - | - | -
ASPtex: L-aspartate transport via diffusion (extracellular to periplasm) | L-Aspartate [extracellular space] <=> L-Aspartate [periplasm] | several | - | - | -
BUTSO3tex: Butanesulfonate transport via diffusion (extracellular to periplasm) | Butanesulfonate [extracellular space] <=> Butanesulfonate [periplasm] | several | - | LK440_RS00400 [WP_005016587_1] | -
BUTtex: Butyrate transport via diffusion (extracellular to periplasm) | Butyrate (n-C4:0) [extracellular space] <=> Butyrate (n-C4:0) [periplasm] | several | - | LK440_RS00400 [WP_005016587_1] | -
CA2tex: Calcium (Ca+2) transport via diffusion (extracellular to periplasm) | Calcium [extracellular space] <=> Calcium [periplasm] | several | 3.6.3.8 | LK440_RS00400 [WP_005016587_1] | -
CD2tex: Cadmium (Cd+2) transport via diffusion (extracellular to periplasm) | Cadmium [extracellular space] <=> Cadmium [periplasm] | several | - | LK440_RS00400 [WP_005016587_1] | -
CGLYtex: L-Cysteinylglycine transport via diffusion (extracellular to periplasm) | Cys-Gly [extracellular space] <=> Cys-Gly [periplasm] | several | - | - | -
CLtex: Chloride (Cl-1) transport via diffusion (extracellular to periplasm) | Chloride [extracellular space] <=> Chloride [periplasm] | several | - | LK440_RS00400 [WP_005016587_1] | -
CO2tex: CO2 transport via diffusion (extracellular to periplasm) | CO2 [extracellular space] <=> CO2 [periplasm] | several | - | LK440_RS00400 [WP_005016587_1] | -
COBALT2tex: Cobalt (Co+2) transport via diffusion (extracellular to periplasm) | Co2+ [extracellular space] <=> Co2+ [periplasm] | several | - | LK440_RS00400 [WP_005016587_1] | -
CU2tex: Copper (Cu+2) transport via diffusion (extracellular to periplasm) | Cu2+ [extracellular space] <=> Cu2+ [periplasm] | several | - | LK440_RS00400 [WP_005016587_1] | -
DCAtex: Decanoate transport via diffusion (extracellular to periplasm) | Decanoate (n-C10:0) [extracellular space] <=> Decanoate (n-C10:0) [periplasm] | several | - | - | -
ETHSO3tex: Ethanesulfonate transport via diffusion (extracellular to periplasm) | Ethanesulfonate [extracellular space] <=> Ethanesulfonate [periplasm] | several | - | LK440_RS00400 [WP_005016587_1] | -
ETOHtex: Ethanol transport via diffusion (extracellular to periplasm) | Ethanol [extracellular space] <=> Ethanol [periplasm] | several | - | LK440_RS00400 [WP_005016587_1] | -
FE2tex: Iron (II) transport via diffusion (extracellular to periplasm) | Fe2+ [extracellular space] <=> Fe2+ [periplasm] | several | - | LK440_RS00400 [WP_005016587_1] | -
FE3tex: Iron (III) transport via diffusion (extracellular to periplasm) | Fe3+ [extracellular space] <=> Fe3+ [periplasm] | several | - | LK440_RS00400 [WP_005016587_1] | -
FORtex: Formate transport via diffusion (extracellular to periplasm) | Formate [extracellular space] <=> Formate [periplasm] | several | - | LK440_RS00400 [WP_005016587_1] | -
FUMtex: Fumarate transport via diffusion (extracellular to periplasm) | Fumarate [extracellular space] <=> Fumarate [periplasm] | several | - | - | -
G3PCtex: Glycero-3-phosphocholine transport via diffusion (extracellular to periplasm) | Sn-Glycero-3-phosphocholine [extracellular space] <=> Sn-Glycero-3-phosphocholine [periplasm] | several | - | - | -
G3PGtex: Glycerophoglycerol transport via diffusion (extracellular to periplasm) | Glycerophosphoglycerol [extracellular space] <=> Glycerophosphoglycerol [periplasm] | several | - | - | -
G3PItex: Glycero-3-phospho-1-inositol transport via diffusion (extracellular to periplasm) | Sn-Glycero-3-phospho-1-inositol [extracellular space] <=> Sn-Glycero-3-phospho-1-inositol [periplasm] | several | - | - | -
G3PStex: Glycerophosphserine transport via diffusion (extracellular to periplasm) | Glycerophosphoserine [extracellular space] <=> Glycerophosphoserine [periplasm] | several | - | - | -
GALURtex: D-galacturonate transport via diffusion (extracellular to periplasm) | D-Galacturonate [extracellular space] <=> D-Galacturonate [periplasm] | several | - | LK440_RS00400 [WP_005016587_1] | -
GLCtex: Glucose transport via diffusion (extracellular to periplasm) | D-Glucose [extracellular space] <=> D-Glucose [periplasm] | several | - | - | -
GLCURtex: D-glucuronat transport via diffusion (extracellular to periplasm) | D-Glucuronate [extracellular space] <=> D-Glucuronate [periplasm] | several | - | LK440_RS00400 [WP_005016587_1] | -
GLNtex: L-glutamine transport via diffusion (extracellular to periplasm) | L-Glutamine [extracellular space] <=> L-Glutamine [periplasm] | several | - | - | -
GLYC2Ptex: Glycerol-2-phosphate transport via diffusion (extracellular to periplasm) | Glycerol 2-phosphate [extracellular space] <=> Glycerol 2-phosphate [periplasm] | several | - | - | -
GLYCtex: Glycerol transport via diffusion (extracellular to periplasm) | Glycerol [extracellular space] <=> Glycerol [periplasm] | several | - | LK440_RS00400 [WP_005016587_1] | -
GLYtex: Glycine transport via diffusion (extracellular to periplasm) | Glycine [extracellular space] <=> Glycine [periplasm] | several | - | - | -
GTHRDtex: Glutathione transport via diffusion (extracellular to periplasm) | Reduced glutathione [extracellular space] <=> Reduced glutathione [periplasm] | several | - | - | -
H2Otex: H2O transport via diffusion (extracellular to periplasm) | H2O [extracellular space] <=> H2O [periplasm] | several | - | ompA [WP_005012425_1] or LK440_RS00400 [WP_005016587_1] (can also be spontaneous) | -
H2tex: Hydrogen transport via diffusion (extracellular to periplasm) | H2 [extracellular space] <=> H2 [periplasm] | several | - | LK440_RS00400 [WP_005016587_1] | -
HIStex: L-histidine transport via diffusion (extracellular to periplasm) | L-Histidine [extracellular space] <=> L-Histidine [periplasm] | several | - | - | -
HOMtex: L-homoserine transport via diffusion (extracellular to periplasm) | L-Homoserine [extracellular space] <=> L-Homoserine [periplasm] | several | - | - | -
Htex: Proton transport via diffusion (extracellular to periplasm) | H+ [extracellular space] <=> H+ [periplasm] | several | - | LK440_RS00400 [WP_005016587_1] | -
HYXNtex: Hypoxanthine transport via diffusion (extracellular to periplasm) | Hypoxanthine [extracellular space] <=> Hypoxanthine [periplasm] | several | - | LK440_RS00400 [WP_005016587_1] | -
ICITtex: Citrate transport via diffusion extracellular to periplasm | Isocitrate [extracellular space] <=> Isocitrate [periplasm] | several | - | - | -
ILEtex: L-isoleucine transport via diffusion (extracellular to periplasm) | L-Isoleucine [extracellular space] <=> L-Isoleucine [periplasm] | several | - | LK440_RS00400 [WP_005016587_1] | -
ISETACtex: Isethionate transport via diffusion (extracellular to periplasm) | Isethionic acid [extracellular space] <=> Isethionic acid [periplasm] | several | - | LK440_RS00400 [WP_005016587_1] | -
Ktex: Potassium transport via diffusion (extracellular to periplasm) | Potassium [extracellular space] <=> Potassium [periplasm] | several | - | LK440_RS00400 [WP_005016587_1] | -
LEUtex: L-leucine transport via diffusion (extracellular to periplasm) | L-Leucine [extracellular space] <=> L-Leucine [periplasm] | several | - | LK440_RS00400 [WP_005016587_1] | -
LYStex: L-lysine transport via diffusion (extracellular to periplasm) | L-Lysine [extracellular space] <=> L-Lysine [periplasm] | several | - | LK440_RS00400 [WP_005016587_1] | -
MALDtex: D-Malate transport via diffusion (extracellular to periplasm) | D-Malate [extracellular space] <=> D-Malate [periplasm] | several | - | - | -
MEOHtex: Methanol transport via diffusion (extracellular to periplasm) | Methanol [extracellular space] <=> Methanol [periplasm] | several | - | LK440_RS00400 [WP_005016587_1] | -
METtex: L-methionine transport via diffusion (extracellular to periplasm) | L-Methionine [extracellular space] <=> L-Methionine [periplasm] | several | - | - | -
MG2tex: Magnesium (Mg+2) transport via diffusion (extracellular to periplasm) | Magnesium [extracellular space] <=> Magnesium [periplasm] | several | - | LK440_RS00400 [WP_005016587_1] | -
MNtex: Manganese (Mn+2) transport via diffusion (extracellular to periplasm) | Mn2+ [extracellular space] <=> Mn2+ [periplasm] | several | - | LK440_RS00400 [WP_005016587_1] | -
MOBDtex: Molybdate transport via diffusion (extracellular to periplasm) | Molybdate [extracellular space] <=> Molybdate [periplasm] | several | - | LK440_RS00400 [WP_005016587_1] | -
MSO3tex: Methanesulfonate transport via diffusion (extracellular to periplasm) | Methanesulfonate [extracellular space] <=> Methanesulfonate [periplasm] | several | - | LK440_RS00400 [WP_005016587_1] | -
NAtex: Sodium transport via diffusion (extracellular to periplasm) | Sodium [extracellular space] <=> Sodium [periplasm] | several | - | LK440_RS00400 [WP_005016587_1] | -
NH4tex: Ammonia transport via diffusion (extracellular to periplasm) | Ammonium [extracellular space] <=> Ammonium [periplasm] | several | - | LK440_RS00400 [WP_005016587_1] (can also be spontaneous) | -
NI2tex: Nickel transport via diffusion (extracellular to periplasm) | Nickel [extracellular space] <=> Nickel [periplasm] | several | - | LK440_RS00400 [WP_005016587_1] | -
NO2tex: Nitrite transport via diffusion (extracellular to periplasm) | Nitrite [extracellular space] <=> Nitrite [periplasm] | several | - | LK440_RS00400 [WP_005016587_1] | -
NO3tex: Nitrate transport via diffusion (extracellular to periplasm) | Nitrate [extracellular space] <=> Nitrate [periplasm] | several | - | LK440_RS00400 [WP_005016587_1] | -
OAAtex: Oxaloacetate transport via diffusion extracellular to periplasm | Oxaloacetate [extracellular space] <=> Oxaloacetate [periplasm] | several | 5.3.2.2 | - | -
OCTAtex: Octanoate transport via diffusion (extracellular to periplasm) | Octanoate (n-C8:0) [extracellular space] <=> Octanoate (n-C8:0) [periplasm] | several | - | - | -
ORNtex: Ornithine transport via diffusion (extracellular to periplasm) | Ornithine [extracellular space] <=> Ornithine [periplasm] | several | - | - | -
OROTtex: Orotate transport via diffusion (extracellular to periplasm) | Orotate [extracellular space] <=> Orotate [periplasm] | several | - | - | -
PACALDtex: Phenethylacetaldehyde transport via diffusion (extracellular to periplasm) | Phenylacetaldehyde [extracellular space] <=> Phenylacetaldehyde [periplasm] | several | - | - | -
PItex: Phosphate transport via diffusion (extracellular to periplasm) | Phosphate [extracellular space] <=> Phosphate [periplasm] | several | - | LK440_RS00400 [WP_005016587_1] | -
PPAtex: Propionate transport via diffusion | Propionate (n-C3:0) [extracellular space] <=> Propionate (n-C3:0) [periplasm] | several | - | LK440_RS00400 [WP_005016587_1] | -
PROGLYtex: L-Prolinylglycine transport via diffusion (extracellular to periplasm) | L-Prolinylglycine [extracellular space] <=> L-Prolinylglycine [periplasm] | several | - | - | -
PTRCtex: Putrescine transport via diffusion (extracellular to periplasm) | Putrescine [extracellular space] <=> Putrescine [periplasm] | several | - | - | -
PYRtex: Pyruvate transport via diffusion (extracellular to periplasm) | Pyruvate [extracellular space] <=> Pyruvate [periplasm] | several | - | LK440_RS00400 [WP_005016587_1] | -
SO3tex: Sulfite transport via diffusion (extracellular to periplasm) | Sulfite [extracellular space] <=> Sulfite [periplasm] | several | - | LK440_RS00400 [WP_005016587_1] | -
SO4tex: Sulfate transport via diffusion (extracellular to periplasm) | Sulfate [extracellular space] <=> Sulfate [periplasm] | several | - | LK440_RS00400 [WP_005016587_1] | -
SULFACtex: Sulfoaceate transport via diffusion (extracellular to periplasm) | Sulfoacetate [extracellular space] <=> Sulfoacetate [periplasm] | several | - | LK440_RS00400 [WP_005016587_1] | -
TARTRtex: Tartrate transport via diffusion (extracellular to periplasm) | L-tartrate [extracellular space] <=> L-tartrate [periplasm] | several | - | - | -
TAURtex: Taurine transport via diffusion (extracellular to periplasm) | Taurine [extracellular space] <=> Taurine [periplasm] | several | - | LK440_RS00400 [WP_005016587_1] | -
TSULtex: Thiosulfate transport via diffusion (extracellular to periplasm) | Thiosulfate [extracellular space] <=> Thiosulfate [periplasm] | several | - | LK440_RS00400 [WP_005016587_1] | -
TYRtex: L-tyrosine transport via diffusion (extracellular to periplasm) | L-Tyrosine [extracellular space] <=> L-Tyrosine [periplasm] | several | - | - | -
URAtex: Uracil transport via diffusion (extracellular to periplasm) | Uracil [extracellular space] <=> Uracil [periplasm] | several | - | - | -
VALtex: L-valine transport via diffusion (extracellular to periplasm) | L-Valine [extracellular space] <=> L-Valine [periplasm] | several | - | LK440_RS00400 [WP_005016587_1] | -
XANtex: Xanthine transport via diffusion (extracellular to periplasm) | Xanthine [extracellular space] <=> Xanthine [periplasm] | several | - | - | -
XYLUtex: L-xylulose transport via diffusion (extracellular to periplasm) | L-Xylulose [extracellular space] <=> L-Xylulose [periplasm] | several | - | - | -
Zn2tex: Zinc (Zn+2) transport via diffusion (extracellular to periplasm) | Zinc [extracellular space] <=> Zinc [periplasm] | several | - | LK440_RS00400 [WP_005016587_1] | -

Genes: LK440_RS00400, ompA